Cofactor and Prosthetic Group Biosynthesis in Saccharothrix syringae NRRL B 16468
Subsystem of EMBL GEMs Saccharothrix syringae NRRL B 16468, a genome-scale metabolic model of Saccharothrix syringae NRRL B 16468. It holds 125 reactions and 136 genes.
The model file names no subsystems; reactions are grouped by the subsystem or pathway that their identifiers have in BiGG, VMH, KEGG or MetaCyc, so a group may be only a fragment of its pathway.

1. 4-aminobenzoate synthase, EC 4.1.3.38
   4-amino-4-deoxychorismate -> 4-Aminobenzoate + H+ + Pyruvate  (cytosol)
   Genes: WP_033427853.1 or WP_033428403.1

2. Dihydropteroate synthase, EC 2.5.1.15
   4-Aminobenzoate + 6-hydroxymethyl-dihydropterin pyrophosphate -> Dihydropteroate + Diphosphate  (cytosol)
   Genes: WP_033430423.1 or WP_033432364.1

3. Dihydrofolate synthase, EC 6.3.2.17
   ATP + Dihydropteroate + L-Glutamate -> ADP + 7,8-Dihydrofolate + H+ + Phosphate  (cytosol)
   Genes: WP_033427629.1

4. Dihydrofolate reductase, EC 1.5.1.3
   7,8-Dihydrofolate + H+ + Nicotinamide adenine dinucleotide phosphate - reduced <-> Nicotinamide adenine dinucleotide phosphate + 5,6,7,8-Tetrahydrofolate  (cytosol)
   Genes: WP_033428658.1

5. 1-deoxy-D-xylulose 5-phosphate synthase, EC 2.2.1.7
   Glyceraldehyde 3-phosphate + H+ + Pyruvate -> CO2 + 1-deoxy-D-xylulose 5-phosphate  (cytosol)
   Genes: WP_033427939.1 or WP_033431311.1

6. 1-deoxy-D-xylulose reductoisomerase, EC 1.1.1.267
   1-deoxy-D-xylulose 5-phosphate + H+ + Nicotinamide adenine dinucleotide phosphate - reduced -> 2-C-methyl-D-erythritol 4-phosphate + Nicotinamide adenine dinucleotide phosphate  (cytosol)

7. 2-C-methyl-D-erythritol 4-phosphate cytidylyltransferase, EC 2.7.7.60
   2-C-methyl-D-erythritol 4-phosphate + CTP + H+ -> 4-(cytidine 5'-diphospho)-2-C-methyl-D-erythritol + Diphosphate  (cytosol)
   Genes: WP_033432317.1

8. 4-(cytidine 5'-diphospho)-2-C-methyl-D-erythritol kinase, EC 2.7.1.148
   4-(cytidine 5'-diphospho)-2-C-methyl-D-erythritol + ATP -> 2-phospho-4-(cytidine 5'-diphospho)-2-C-methyl-D-erythritol + ADP + H+  (cytosol)
   Genes: WP_033429948.1

9. 2-C-methyl-D-erythritol 2,4-cyclodiphosphate synthase, EC 4.6.1.12
   2-phospho-4-(cytidine 5'-diphospho)-2-C-methyl-D-erythritol -> 2-C-methyl-D-erythritol 2,4-cyclodiphosphate + CMP  (cytosol)
   Genes: WP_033432318.1

10. 2C-methyl-D-erythritol 2,4 cyclodiphosphate dehydratase
   2-C-methyl-D-erythritol 2,4-cyclodiphosphate + Nicotinamide adenine dinucleotide - reduced -> 1-hydroxy-2-methyl-2-(E)-butenyl 4-diphosphate + H2O + Nicotinamide adenine dinucleotide  (cytosol)
   Genes: WP_033431774.1

11. 1-hydroxy-2-methyl-2-(E)-butenyl 4-diphosphate reductase (dmpp), EC 1.17.1.2
   H+ + 1-hydroxy-2-methyl-2-(E)-butenyl 4-diphosphate + Nicotinamide adenine dinucleotide - reduced -> Dimethylallyl diphosphate + H2O + Nicotinamide adenine dinucleotide  (cytosol)
   Genes: WP_033430574.1 or WP_051765494.1 or WP_051767075.1

12. Dimethylallyltranstransferase, EC 2.5.1.1
   Dimethylallyl diphosphate + Isopentenyl diphosphate -> Geranyl diphosphate + Diphosphate  (cytosol)
   Genes: WP_033428528.1 or WP_033432072.1 or WP_033435909.1

13. Geranyltranstransferase, EC 2.5.1.10
   Geranyl diphosphate + Isopentenyl diphosphate -> Farnesyl diphosphate + Diphosphate  (cytosol)
   Genes: WP_033428528.1 or WP_033430484.1 or WP_033432072.1 or WP_033434612.1

14. Octaprenyl pyrophosphate synthase, EC 2.5.1.90
   Farnesyl diphosphate + 5 Isopentenyl diphosphate -> All-trans-Octaprenyl diphosphate + 5 Diphosphate  (cytosol)
   Genes: WP_033428528.1 or WP_033430515.1

15. 1,4-dihydroxy-2-naphthoate octaprenyltransferase
   1,4-Dihydroxy-2-naphthoate + All-trans-Octaprenyl diphosphate -> 2-Demethylmenaquinone 8 + CO2 + H+ + Diphosphate  (cytosol)
   Genes: WP_033428501.1

16. S-adenosylmethione:2-demethylmenaquinone methyltransferase
   2-Demethylmenaquinone 8 + S-Adenosyl-L-methionine -> S-Adenosyl-L-homocysteine + H+ + Menaquinone 8  (cytosol)
   Genes: WP_033433995.1 or WP_033434613.1

17. Isopentenyl-diphosphate D-isomerase, EC 5.3.3.2
   Isopentenyl diphosphate <-> Dimethylallyl diphosphate  (cytosol)
   Genes: WP_033428056.1 or WP_033435017.1

18. 1-hydroxy-2-methyl-2-(E)-butenyl 4-diphosphate reductase (ipdp), EC 1.17.1.2
   H+ + 1-hydroxy-2-methyl-2-(E)-butenyl 4-diphosphate + Nicotinamide adenine dinucleotide - reduced -> H2O + Isopentenyl diphosphate + Nicotinamide adenine dinucleotide  (cytosol)
   Genes: WP_033430574.1 or WP_051765494.1 or WP_051767075.1

19. Pyridoxine 5'-phosphate synthase
   1-deoxy-D-xylulose 5-phosphate + Nicotinamide adenine dinucleotide + O-Phospho-4-hydroxy-L-threonine -> CO2 + H+ + 2 H2O + Nicotinamide adenine dinucleotide - reduced + Pyridoxine 5'-phosphate + Phosphate  (cytosol)

20. Pyridoxine 5'-phosphate oxidase, EC 1.4.3.5
   O2 + Pyridoxine 5'-phosphate -> Hydrogen peroxide + Pyridoxal 5'-phosphate  (cytosol)
   Genes: WP_033432174.1

21. D-alanine transaminase
   D-Alanine + Pyridoxal 5'-phosphate -> Pyridoxamine 5'-phosphate + Pyruvate  (cytosol)
   Genes: WP_033431125.1 or (WP_033431109.1 and WP_033431125.1)

22. Hypothetical enyme, EC 3.1.3.74
   H2O + Pyridoxamine 5'-phosphate -> Phosphate + Pyridoxamine  (cytosol)
   Genes: WP_033432200.1

23. Pyridoxamine 5'-phosphate oxidase, EC 1.4.3.5
   H2O + O2 + Pyridoxamine 5'-phosphate -> Hydrogen peroxide + Ammonium + Pyridoxal 5'-phosphate  (cytosol)
   Genes: WP_033432174.1

24. Alanine transaminase
   L-Alanine + Pyridoxal 5'-phosphate -> Pyridoxamine 5'-phosphate + Pyruvate  (cytosol)
   Genes: WP_033431125.1 or (WP_033431109.1 and WP_033431125.1)

25. Pyridoxal 5-phosphate phosphatase, EC 3.1.3.74
   H2O + Pyridoxal 5'-phosphate -> Phosphate + Pyridoxal  (cytosol)
   Genes: WP_033428249.1 or WP_033432200.1 or WP_033435113.1 or WP_084716868.1

26. Pyridoxal kinase, EC 2.7.1.35
   ATP + Pyridoxal -> ADP + H+ + Pyridoxal 5'-phosphate  (cytosol)

27. Pyridoxine 5-phosphate phosphatase, EC 3.1.3.74
   H2O + Pyridoxine 5'-phosphate -> Phosphate + Pyridoxine  (cytosol)
   Genes: WP_033432200.1 or WP_084716868.1

28. Thiazole phosphate synthesis
   ATP + L-Cysteine + 1-deoxy-D-xylulose 5-phosphate + L-Tyrosine -> 4-Methyl-5-(2-phosphoethyl)-thiazole + L-Alanine + AMP + CO2 + H+ + H2O + Diphosphate + 4-Hydroxy-benzyl alcohol  (cytosol)
   Genes: WP_033432247.1 or WP_033432249.1

29. Thiamine-phosphate diphosphorylase, EC 2.5.1.3
   2-Methyl-4-amino-5-hydroxymethylpyrimidine diphosphate + 4-Methyl-5-(2-phosphoethyl)-thiazole + H+ -> Diphosphate + Thiamin monophosphate  (cytosol)
   Genes: WP_033432250.1

30. Thiamine-phosphate kinase, EC 2.7.4.16
   ATP + Thiamin monophosphate -> ADP + Thiamine diphosphate  (cytosol)
   Genes: WP_033431505.1 or WP_051764875.1

31. 2-oxoglutarate decarboxylase, EC 4.1.1.71
   2-Oxoglutarate + H+ + Thiamine diphosphate -> CO2 + Succinate semialdehyde-thiamin diphosphate anion  (cytosol)
   Genes: WP_033428504.1

32. 2-succinyl-6-hydroxy-2,4-cyclohexadiene 1-carboxylate synthase
   Isochorismate + Succinate semialdehyde-thiamin diphosphate anion -> 2-Succinyl-6-hydroxy-2,4-cyclohexadiene-1-carboxylate + Pyruvate + Thiamine diphosphate  (cytosol)
   Genes: WP_033428504.1

33. O-succinylbenzoate-CoA synthase, EC 4.2.1.113
   2-Succinyl-6-hydroxy-2,4-cyclohexadiene-1-carboxylate -> H2O + O-Succinylbenzoate  (cytosol)
   Genes: WP_033427210.1 or WP_033432219.1

34. O-succinylbenzoate-CoA ligase, EC 6.2.1.26
   ATP + Coenzyme A + O-Succinylbenzoate -> AMP + Diphosphate + O-Succinylbenzoyl-CoA  (cytosol)
   Genes: WP_033431741.1 or WP_084716044.1

35. Naphthoate synthase, EC 4.1.3.36
   O-Succinylbenzoyl-CoA -> Coenzyme A + 1,4-Dihydroxy-2-naphthoate  (cytosol)
   Genes: WP_033428503.1

36. Aspartate 1-decarboxylase, EC 4.1.1.15
   L-Aspartate + H+ -> Beta-Alanine + CO2  (cytosol)
   Genes: WP_033432354.1 or WP_033433051.1

37. Pantothenate synthase, EC 6.3.2.1
   Beta-Alanine + ATP + (R)-Pantoate -> AMP + H+ + (R)-Pantothenate + Diphosphate  (cytosol)
   Genes: WP_033432355.1

38. Pantothenate kinase, EC 2.7.1.33
   ATP + (R)-Pantothenate -> D-4'-Phosphopantothenate + ADP + H+  (cytosol)
   Genes: WP_033432353.1

39. Phosphopantothenate-cysteine ligase, EC 6.3.2.5
   D-4'-Phosphopantothenate + CTP + L-Cysteine -> N-((R)-4-Phosphopantothenoyl)-L-cysteine + CMP + H+ + Diphosphate  (cytosol)
   Genes: WP_033427830.1 or WP_033432549.1 or WP_033434258.1

40. Phosphopantothenoylcysteine decarboxylase, EC 4.1.1.36
   N-((R)-4-Phosphopantothenoyl)-L-cysteine + H+ -> CO2 + Pantetheine 4'-phosphate  (cytosol)
   Genes: WP_033427830.1 or WP_033432549.1 or WP_033434258.1 or WP_084716797.1

41. Pantetheine-phosphate adenylyltransferase, EC 2.7.7.3
   ATP + H+ + Pantetheine 4'-phosphate -> Dephospho-CoA + Diphosphate  (cytosol)
   Genes: WP_033431619.1

42. Dephospho-CoA kinase, EC 2.7.1.24
   ATP + Dephospho-CoA -> ADP + Coenzyme A + H+  (cytosol)
   Genes: WP_033430572.1

43. L-aspartate oxidase, EC 1.5.99
   L-Aspartate + Fumarate -> H+ + Iminoaspartate + Succinate  (cytosol)
   Genes: WP_033430686.1

44. Quinolinate synthase, EC 2.5.1.72
   Dihydroxyacetone phosphate + Iminoaspartate -> 2 H2O + Phosphate + Quinolinate  (cytosol)
   Genes: WP_033430687.1

45. Nicotinate-nucleotide diphosphorylase (carboxylating), EC 2.4.2.19
   2 H+ + 5-Phospho-alpha-D-ribose 1-diphosphate + Quinolinate -> CO2 + Nicotinate D-ribonucleotide + Diphosphate  (cytosol)
   Genes: WP_033430685.1

46. Biotin synthase (ala-L producing)
   L-Cysteine + Dethiobiotin -> L-Alanine + Biotin + 2 H+  (cytosol)
   Genes: WP_033430694.1

47. Biotin synthase, EC 2.8.1.6
   Dethiobiotin + 2 Sulfur <-> Biotin + Hydrogen sulfide  (cytosol)
   Genes: WP_033430694.1

48. Cobinamide adenyltransferase, EC 2.5.1.17
   ATP + Cobinamide + H+ <-> Adenosyl cobinamide + Inorganic triphosphate  (cytosol)
   Genes: WP_033432721.1

49. Cob(I)alamin adenosyltransferase, EC 2.5.1.17
   ATP + Cob(I)alamin + H+ <-> Adenosylcobalamin + Inorganic triphosphate  (cytosol)
   Genes: WP_033432721.1

50. Cobinamide adenyltransferase
   ATP + Cobinamide + H2O -> Adenosyl cobinamide + Phosphate + Diphosphate  (cytosol)

51. Cob(I)alamin adenosyltransferase, EC 2.5.1.17
   ATP + Cob(I)alamin + H2O -> Adenosylcobalamin + Phosphate + Diphosphate  (cytosol)

52. 3,4-Dihydroxy-2-butanone-4-phosphate synthase, EC 4.1.99.12
   D-Ribulose 5-phosphate -> 3,4-dihydroxy-2-butanone 4-phosphate + Formate + H+  (cytosol)
   Genes: WP_033431218.1

53. Riboflavin synthase, EC 2.5.1.78
   4-(1-D-Ribitylamino)-5-aminouracil + 3,4-dihydroxy-2-butanone 4-phosphate -> 6,7-Dimethyl-8-(1-D-ribityl)lumazine + 2 H2O + Phosphate  (cytosol)
   Genes: WP_033432522.1 and WP_033432524.1

54. Riboflavin synthase, EC 2.5.1.9
   2 6,7-Dimethyl-8-(1-D-ribityl)lumazine -> 4-(1-D-Ribitylamino)-5-aminouracil + Riboflavin  (cytosol)
   Genes: WP_033432522.1 and WP_033432524.1

55. Riboflavin kinase, EC 2.7.1.26
   ATP + Riboflavin -> ADP + FMN + H+  (cytosol)
   Genes: WP_033434993.1 or WP_051766299.1

56. FMN adenylyltransferase, EC 2.7.7.2
   ATP + FMN + H+ -> Flavin adenine dinucleotide oxidized + Diphosphate  (cytosol)
   Genes: WP_051766299.1

57. FMN reductase, EC 1.5.1.42
   FMN + H+ + Nicotinamide adenine dinucleotide - reduced -> Reduced FMN + Nicotinamide adenine dinucleotide  (cytosol)
   Genes: WP_033427915.1 or WP_033430343.1 or WP_033433320.1

58. FMN reductase, EC 1.5.1.39
   FMN + H+ + Nicotinamide adenine dinucleotide phosphate - reduced -> Reduced FMN + Nicotinamide adenine dinucleotide phosphate  (cytosol)
   Genes: WP_033430343.1 or WP_033433320.1

59. Erythrose 4-phosphate dehydrogenase, EC 1.2.1.72
   D-Erythrose 4-phosphate + H2O + Nicotinamide adenine dinucleotide <-> 4-Phospho-D-erythronate + 2 H+ + Nicotinamide adenine dinucleotide - reduced  (cytosol)

60. Erythronate 4-phosphate (4per) dehydrogenase, EC 1.1.1.290
   4-Phospho-D-erythronate + Nicotinamide adenine dinucleotide <-> H+ + Nicotinamide adenine dinucleotide - reduced + 2-Oxo-3-hydroxy-4-phosphobutanoate  (cytosol)
   Genes: WP_084716176.1

61. O-Phospho-4-hydroxy-L-threonine:2-oxoglutarate aminotransferase, EC 2.6.1.52
   L-Glutamate + 2-Oxo-3-hydroxy-4-phosphobutanoate <-> 2-Oxoglutarate + O-Phospho-4-hydroxy-L-threonine  (cytosol)
   Genes: WP_033432182.1

62. 4-Hydroxy-L-threonine synthase, EC 4.2.3.1
   H2O + O-Phospho-4-hydroxy-L-threonine -> 4-Hydroxy-L-threonine + Phosphate  (cytosol)
   Genes: WP_033432796.1

63. 4-Hydroxy-L-threonine kinase, EC 2.7.1
   4-Hydroxy-L-threonine + ATP -> ADP + H+ + O-Phospho-4-hydroxy-L-threonine  (cytosol)

64. FAD reductase, EC 1.5.1.45
   Flavin adenine dinucleotide oxidized + H+ + Nicotinamide adenine dinucleotide - reduced -> Flavin adenine dinucleotide reduced + Nicotinamide adenine dinucleotide  (cytosol)
   Genes: WP_033433536.1

65. GDP diphosphokinase, EC 2.7.6.5
   ATP + GDP -> AMP + H+ + Guanosine 3',5'-bis(diphosphate)  (cytosol)
   Genes: WP_033427585.1

66. Guanosine-3',5'-bis(diphosphate) 3'-diphosphatase, EC 3.1.7.2
   H2O + Guanosine 3',5'-bis(diphosphate) -> GDP + Diphosphate  (cytosol)
   Genes: WP_033427585.1 or WP_033429959.1

67. Gamma-glutamylcysteine synthetase, EC 6.3.2.2
   ATP + L-Cysteine + L-Glutamate -> ADP + Gamma-L-Glutamyl-L-cysteine + H+ + Phosphate  (cytosol)
   Genes: WP_033431861.1

68. Glutathione synthetase, EC 6.3.2.3
   ATP + Gamma-L-Glutamyl-L-cysteine + Glycine -> ADP + Reduced glutathione + H+ + Phosphate  (cytosol)

69. Glutathione oxidoreductase, EC 1.8.1.7
   Oxidized glutathione + H+ + Nicotinamide adenine dinucleotide phosphate - reduced <-> 2 Reduced glutathione + Nicotinamide adenine dinucleotide phosphate  (cytosol)
   Genes: WP_033435922.1

70. Glutathione hydralase (periplasmic), EC 3.4.19, 3.4.19.13
   Reduced glutathione + H2O -> Cys-Gly + L-Glutamate  (periplasm)
   Genes: WP_084716177.1

71. GTP cyclohydrolase I, EC 3.5.4.16
   GTP + H2O -> 2-Amino-4-hydroxy-6-(erythro-1,2,3-trihydroxypropyl)dihydropteridine triphosphate + Formate + H+  (cytosol)
   Genes: WP_051765079.1 or WP_051766241.1

72. Dihydroneopterin triphosphate pyrophosphatase, EC 3.6.1.67
   2-Amino-4-hydroxy-6-(erythro-1,2,3-trihydroxypropyl)dihydropteridine triphosphate + H2O -> Dihydroneopterin monophosphate + H+ + Diphosphate  (cytosol)
   Genes: WP_033430529.1 or WP_033430598.1 or WP_033432234.1 or WP_051765511.1 or WP_084716010.1

73. Dihydroneopterin monophosphate dephosphorylase, EC 3.6.1.-
   Dihydroneopterin monophosphate + H2O -> Dihydroneopterin + Phosphate  (cytosol)
   Genes: WP_033430598.1 or WP_033433463.1

74. Dihydroneopterin aldolase reversible, EC 4.1.2.25
   Dihydroneopterin <-> 6-hydroxymethyl dihydropterin + Glycolaldehyde  (cytosol)
   Genes: WP_033432363.1

75. 6-hydroxymethyl-dihydropterin pyrophosphokinase, EC 2.7.6.3
   6-hydroxymethyl dihydropterin + ATP -> 6-hydroxymethyl-dihydropterin pyrophosphate + AMP + H+  (cytosol)

76. GTP cyclohydrolase II (25drapp), EC 3.5.4.25
   GTP + 3 H2O -> 2,5-Diamino-6-(ribosylamino)-4-(3H)-pyrimidinone 5'-phosphate + Formate + 2 H+ + Diphosphate  (cytosol)

77. Diaminohydroxyphosphoribosylaminopryrimidine deaminase (25drapp), EC 3.5.4.26
   2,5-Diamino-6-(ribosylamino)-4-(3H)-pyrimidinone 5'-phosphate + H+ + H2O -> 5-Amino-6-(5'-phosphoribosylamino)uracil + Ammonium  (cytosol)
   Genes: WP_033427473.1 or WP_051766280.1

78. 5-amino-6-(5-phosphoribosylamino)uracil reductase, EC 1.1.1.193
   5-Amino-6-(5'-phosphoribosylamino)uracil + H+ + Nicotinamide adenine dinucleotide phosphate - reduced -> 5-Amino-6-(5'-phosphoribitylamino)uracil + Nicotinamide adenine dinucleotide phosphate  (cytosol)
   Genes: WP_033427473.1 or WP_033432632.1

79. Pyrimidine phosphatase, EC 3.1.3.-
   5-Amino-6-(5'-phosphoribitylamino)uracil + H2O -> 4-(1-D-Ribitylamino)-5-aminouracil + Phosphate  (cytosol)

80. GTP diphosphokinase, EC 2.7.6.5
   ATP + GTP -> AMP + Guanosine 3'-diphosphate 5'-triphosphate + H+  (cytosol)
   Genes: WP_033427585.1 or WP_033432959.1 or WP_051766736.1

81. Guanosine 3'-diphosphate 5'-triphosphate 3'-diphosphatase, EC 3.1.7.2
   Guanosine 3'-diphosphate 5'-triphosphate + H2O -> GTP + Diphosphate  (cytosol)
   Genes: WP_033427585.1 or WP_033429959.1

82. Hydroxymethylpyrimidine kinase (ATP), EC 2.7.1.49
   4-Amino-5-hydroxymethyl-2-methylpyrimidine + ATP -> 4-Amino-2-methyl-5-phosphomethylpyrimidine + ADP + H+  (cytosol)
   Genes: WP_033432244.1

83. Phosphomethylpyrimidine kinase, EC 2.7.4.7
   4-Amino-2-methyl-5-phosphomethylpyrimidine + ATP -> 2-Methyl-4-amino-5-hydroxymethylpyrimidine diphosphate + ADP  (cytosol)
   Genes: WP_033432244.1

84. Isochorismate synthase, EC 5.4.4.2
   Chorismate <-> Isochorismate  (cytosol)
   Genes: WP_033428506.1 or WP_033435040.1

85. Isochorismatase, EC 3.3.2.1
   H2O + Isochorismate -> 2,3-Dihydro-2,3-dihydroxybenzoate + Pyruvate  (cytosol)
   Genes: WP_033429844.1 or WP_051766877.1

86. 2,3-dihydro-2,3-dihydroxybenzoate dehydrogenase, EC 1.3.1.28
   2,3-Dihydro-2,3-dihydroxybenzoate + Nicotinamide adenine dinucleotide <-> 2,3-Dihydroxybenzoate + H+ + Nicotinamide adenine dinucleotide - reduced  (cytosol)
   Genes: WP_033429275.1 or WP_033435039.1 or WP_033435642.1

87. 2,3-dihydroxybenzoate adenylate synthase, EC 2.7.7.58
   2,3-Dihydroxybenzoate + ATP + H+ -> (2,3-Dihydroxybenzoyl)adenylate + Diphosphate  (cytosol)
   Genes: WP_033435041.1

88. Enterochelin synthase
   3 (2,3-Dihydroxybenzoyl)adenylate + 3 L-seryl-AMP -> 6 AMP + Enterochelin + 9 H+  (cytosol)
   Genes: WP_033427883.1 or WP_033429147.1

89. Enterochelin synthase
   3 (2,3-Dihydroxybenzoyl)adenylate + 3 L-seryl-AMP -> 6 AMP + Enterochelin + 6 H+  (cytosol)
   Genes: WP_033427883.1

90. Lipoyl(octanoyl) transferase
   H+ + Octanoyl-ACP (n-C8:0ACP) -> Acyl carrier protein + Octanoate (protein bound)  (cytosol)
   Genes: WP_033427485.1

91. Lipoate synthase
   [4Fe-4S] iron-sulfur cluster + 2 S-Adenosyl-L-methionine + H+ + Nicotinamide adenine dinucleotide + Octanoate (protein bound) -> [2Fe-2S] iron-sulfur cluster + 2 5'-Deoxyadenosine + 2 Fe2+ + Lipoate (protein bound) + 2 L-Methionine + Nicotinamide adenine dinucleotide - reduced  (cytosol)
   Genes: WP_033427487.1

92. Biotin synthase
   [2Fe-2S] iron-sulfur cluster + S-Adenosyl-L-methionine + Dethiobiotin -> [2Fe-1S] desulfurated iron-sulfur cluster + Biotin + 5'-Deoxyadenosine + H+ + L-Methionine  (cytosol)

93. ISC [2Fe-2S] regeneration
   [2Fe-1S] desulfurated iron-sulfur cluster + IscS with bound sulfur + IscU scaffold protein -> 4 H+ + IscS sulfur acceptor protein + IscU with bound [2Fe-2S] cluster  (cytosol)
   Genes: WP_033431557.1 and WP_033432473.1

94. ISC Cysteine desulfuration
   L-Cysteine + IscS sulfur acceptor protein -> L-Alanine + IscS with bound sulfur  (cytosol)
   Genes: WP_033431557.1

95. ISC [2Fe-2S] Synthesis II
   Flavin adenine dinucleotide reduced + 2 Fe2+ + 2 IscS with bound sulfur + IscU with bound [2Fe-2S] cluster -> Flavin adenine dinucleotide oxidized + 6 H+ + 2 IscS sulfur acceptor protein + IscU with two bound [2Fe-2S] clusters  (cytosol)
   Genes: WP_033431557.1 and WP_033432473.1

96. ISC [4Fe-4S] Reduction
   Flavin adenine dinucleotide reduced + 2 H+ + IscU with two bound [2Fe-2S] clusters -> Flavin adenine dinucleotide oxidized + IscU with bound [4Fe-4S] cluster  (cytosol)
   Genes: WP_033432473.1 or (WP_033431557.1 and WP_033432473.1)

97. ISC [4Fe-4S] Transfer
   4 H+ + IscU with bound [4Fe-4S] cluster -> [4Fe-4S] iron-sulfur cluster + IscU scaffold protein  (cytosol)
   Genes: (WP_033427467.1 and WP_033432473.1) or (WP_033431557.1 and WP_033432473.1)

98. ISC [2Fe-2S] Transfer
   4 H+ + IscU with bound [2Fe-2S] cluster -> [2Fe-2S] iron-sulfur cluster + IscU scaffold protein  (cytosol)
   Genes: (WP_033427467.1 and WP_033432473.1) or (WP_033431557.1 and WP_033432473.1)

99. 5'-deoxyadenosine nuclosidase
   5'-Deoxyadenosine + H2O -> 5'-deoxyribose + Adenine  (cytosol)

100. Ferrochelatase, EC 4.99.1.1
   Fe2+ + Protoporphyrin -> 2 H+ + Protoheme  (cytosol)
   Genes: WP_084717080.1

101. Sirohydrochlorin ferrochelatase, EC 4.99.1.4
   Fe2+ + Sirohydrochlorin -> 3 H+ + Siroheme  (cytosol)
   Genes: WP_033432715.1

102. 3-methyl-2-oxobutanoate hydroxymethyltransferase, EC 2.1.2.11
   3-Methyl-2-oxobutanoate + H2O + 5,10-Methylenetetrahydrofolate -> 2-Dehydropantoate + 5,6,7,8-Tetrahydrofolate  (cytosol)
   Genes: WP_033430330.1

103. 2-dehydropantoate 2-reductase, EC 1.1.1.169
   2-Dehydropantoate + H+ + Nicotinamide adenine dinucleotide phosphate - reduced -> Nicotinamide adenine dinucleotide phosphate + (R)-Pantoate  (cytosol)
   Genes: WP_033429234.1

104. NAD diphosphatase, EC 3.6.1.9
   H2O + Nicotinamide adenine dinucleotide -> AMP + 2 H+ + NMN  (cytosol)
   Genes: WP_033430356.1 or WP_084716494.1

105. Nicotinamide-nucleotide adenylyltransferase, EC 2.7.7.18
   ATP + H+ + NMN -> Nicotinamide adenine dinucleotide + Diphosphate  (cytosol)
   Genes: WP_033434466.1

106. NAD kinase, EC 2.7.1.23
   ATP + Nicotinamide adenine dinucleotide -> ADP + H+ + Nicotinamide adenine dinucleotide phosphate  (cytosol)
   Genes: WP_084715996.1

107. NAD nucleosidase, EC 3.5.1.-
   H2O + Nicotinamide adenine dinucleotide -> ADPribose + H+ + Nicotinamide  (cytosol)

108. Nicotinamidase, EC 3.5.1.19
   H2O + Nicotinamide -> Nicotinate + Ammonium  (cytosol)
   Genes: WP_033427951.1 or WP_033429615.1 or WP_033430306.1 or WP_033433299.1

109. Nicotinic acid mononucleotide pyrophosphorylase, EC 6.3.4.21
   ATP + H2O + Nicotinate + 5-Phospho-alpha-D-ribose 1-diphosphate -> ADP + Nicotinate D-ribonucleotide + Phosphate + Diphosphate  (cytosol)
   Genes: WP_033433298.1

110. NAD synthase (nh3), EC 6.3.1.5
   ATP + Deamino-NAD+ + Ammonium -> AMP + H+ + Nicotinamide adenine dinucleotide + Diphosphate  (cytosol)
   Genes: WP_033430328.1

111. Ribosylnicotinamide kinase, EC 2.7.1.22
   ATP + N Ribosylnicotinamide C11H15N2O5 -> ADP + H+ + NMN  (cytosol)
   Genes: WP_033434466.1 or WP_051766479.1

112. (L-seryl)adenylate synthase
   ATP + H+ + L-Serine <-> Diphosphate + L-seryl-AMP  (cytosol)
   Genes: WP_033430184.1 or WP_084716895.1

113. Coproporphyrinogen oxidase (O2 required), EC 1.3.3.3
   Coproporphyrinogen III + 2 H+ + O2 -> 2 CO2 + 2 H2O + Protoporphyrinogen IX  (cytosol)
   Genes: WP_033427787.1 or WP_033434027.1 or WP_033435515.1

114. Protoporphyrinogen oxidase (aerobic), EC 1.3.3.4
   1.5 O2 + Protoporphyrinogen IX -> 3 H2O + Protoporphyrin  (cytosol)
   Genes: WP_033432619.1 or WP_033432790.1

115. Oxygen Independent coproporphyrinogen-III oxidase, EC 1.3.99.22
   2 S-Adenosyl-L-methionine + Coproporphyrinogen III -> 2 CO2 + 2 5'-Deoxyadenosine + 2 L-Methionine + Protoporphyrinogen IX  (cytosol)
   Genes: WP_033434027.1 or WP_033435515.1

116. Glutamate-1-semialdehyde aminotransferase, EC 5.4.3.8
   L-Glutamate 1-semialdehyde <-> 5-Amino-4-oxopentanoate  (cytosol)
   Genes: WP_084716043.1

117. Porphobilinogen synthase, EC 4.2.1.24
   2 5-Amino-4-oxopentanoate -> H+ + 2 H2O + Porphobilinogen  (cytosol)
   Genes: WP_084716041.1

118. Hydroxymethylbilane synthase, EC 4.3.1.8
   H2O + 4 Porphobilinogen -> Hydroxymethylbilane + 4 Ammonium  (cytosol)
   Genes: WP_033428488.1

119. Uroporphyrinogen-III synthase, EC 4.2.1.75
   Hydroxymethylbilane -> H2O + Uroporphyrinogen III  (cytosol)
   Genes: WP_033428489.1 or WP_033430371.1

120. Uroporphyrinogen methyltransferase, EC 2.1.1.107
   2 S-Adenosyl-L-methionine + Uroporphyrinogen III -> 2 S-Adenosyl-L-homocysteine + Dihydrosirohydrochlorin + H+  (cytosol)
   Genes: WP_033432715.1

121. Sirohydrochlorin dehydrogenase (NAD), EC 1.3.1.76
   Dihydrosirohydrochlorin + Nicotinamide adenine dinucleotide -> H+ + Nicotinamide adenine dinucleotide - reduced + Sirohydrochlorin  (cytosol)
   Genes: WP_033432715.1

122. SHCHD3
   Dihydrosirohydrochlorin + Nicotinamide adenine dinucleotide -> H+ + Nicotinamide adenine dinucleotide - reduced + Sirohydrochlorin 2  (cytosol)
   Genes: WP_033432715.1

123. Uroporphyrinogen decarboxylase (uroporphyrinogen III), EC 4.1.1.37
   4 H+ + Uroporphyrinogen III -> 4 CO2 + Coproporphyrinogen III  (cytosol)
   Genes: WP_033432575.1

124. Glutamyl-tRNA reductase, EC 1.2.1.70
   L-Glutamyl-tRNA(Glu) + H+ + Nicotinamide adenine dinucleotide phosphate - reduced -> L-Glutamate 1-semialdehyde + Nicotinamide adenine dinucleotide phosphate + TRNA (Glu)  (cytosol)
   Genes: WP_033428487.1

125. Glutamyl-tRNA synthetase, EC 6.1.1.24
   ATP + L-Glutamate + TRNA (Glu) -> AMP + L-Glutamyl-tRNA(Glu) + Diphosphate  (cytosol)
   Genes: WP_033430170.1

Genes: WP_033432796.1, WP_033427853.1, WP_033428403.1, WP_033431125.1, WP_033431109.1, WP_033433995.1, WP_033434613.1, WP_033427473.1, WP_033432632.1, WP_033432354.1, WP_033433051.1, WP_033430686.1, WP_033430694.1, WP_033432721.1, WP_033429948.1, WP_033427787.1, WP_033434027.1, WP_033435515.1, WP_033431218.1, WP_033429275.1, WP_033435039.1, WP_033435642.1, WP_033435041.1, WP_033428658.1, WP_033427629.1, WP_033428501.1, WP_033432363.1, WP_051766280.1, WP_033430423.1, WP_033432364.1, WP_033428528.1, WP_033432072.1, WP_033435909.1, WP_033430574.1, WP_051765494.1, WP_051767075.1, WP_033430598.1, WP_033433463.1, WP_033430529.1, WP_033432234.1, WP_051765511.1, WP_084716010.1, WP_033430572.1, WP_033429234.1, WP_033427939.1, WP_033431311.1, WP_033427883.1, WP_033429147.1, WP_033433536.1, WP_084717080.1, WP_051766299.1, WP_033427915.1, WP_033430343.1, WP_033433320.1, WP_084716043.1, WP_033427585.1, WP_033429959.1, WP_033431861.1, WP_033428487.1, WP_033430170.1, WP_033430484.1, WP_033434612.1, WP_033435922.1, WP_084716177.1, WP_051765079.1, WP_051766241.1, WP_033432959.1, WP_051766736.1, WP_033428488.1, WP_033432244.1, WP_033432200.1, WP_033431557.1, WP_033432473.1, WP_033427467.1, WP_033428506.1, WP_033435040.1, WP_033429844.1, WP_051766877.1, WP_033428056.1, WP_033435017.1, WP_033427485.1, WP_033427487.1, WP_033431774.1, WP_033432318.1, WP_033432317.1, WP_033430330.1, WP_033430356.1, WP_084716494.1, WP_084715996.1, WP_033430328.1, WP_033433298.1, WP_033434466.1, WP_033427951.1, WP_033429615.1, WP_033430306.1, WP_033433299.1, WP_033430685.1, WP_033428503.1, WP_033430515.1, WP_033432182.1, WP_033428504.1, WP_033432355.1, WP_033432174.1, WP_084716868.1, WP_084716176.1, WP_033432353.1, WP_084716041.1, WP_033427830.1, WP_033432549.1, WP_033434258.1, WP_084716797.1, WP_033432619.1, WP_033432790.1, WP_033431619.1, WP_033428249.1, WP_033435113.1, WP_033430687.1, WP_033434993.1, WP_033432522.1, WP_033432524.1, WP_051766479.1, WP_033430184.1, WP_084716895.1, WP_033432715.1, WP_033431741.1, WP_084716044.1, WP_033427210.1, WP_033432219.1, WP_033432247.1, WP_033432249.1, WP_033431505.1, WP_051764875.1, WP_033432250.1, WP_033428489.1, WP_033430371.1, WP_033432575.1